L-leucine biosynthesis in Komagataeibacter rhaeticus

Class: Amino-acid biosynthesis. Proteins placed by automatic annotation (unreviewed entries).

Sub-pathway: L-leucine from 3-methyl-2-oxobutanoate
Step 1 of 4: 2-isopropylmalate synthase (EC 2.3.3.13). Genes: leuA (GWK63_02760, A0A181C7T6)
  3-methyl-2-oxobutanoate + acetyl-CoA + H2O = (2S)-2-isopropylmalate + CoA + H(+) [RHEA:21524]
Step 2 of 4: 3-isopropylmalate dehydratase (EC 4.2.1.33). Genes: leuD (GWK63_10490, A0A181CC51), leuC (GWK63_10495, A0A181CC94)
  (2R,3S)-3-isopropylmalate = (2S)-2-isopropylmalate [RHEA:32287]
Step 3 of 4: 3-isopropylmalate dehydrogenase (EC 1.1.1.85). Genes: leuB (GWK63_10485, A0A858JH21)
  (2R,3S)-3-isopropylmalate + NAD(+) = 4-methyl-2-oxopentanoate + CO2 + NADH [RHEA:32271]
Step 4 of 4: branched-chain-amino-acid transaminase (EC 2.6.1.42). Genes: GWK63_00975 (A0A181C6U0)
  L-valine + 2-oxoglutarate = 3-methyl-2-oxobutanoate + L-glutamate [RHEA:24813]
  L-isoleucine + 2-oxoglutarate = (S)-3-methyl-2-oxopentanoate + L-glutamate [RHEA:24801]
  L-leucine + 2-oxoglutarate = 4-methyl-2-oxopentanoate + L-glutamate [RHEA:18321]
